Organism: Amycolatopsis albispora. Proteins placed by automatic annotation (unreviewed entries).

Sub-pathway: pyridoxine 5'-phosphate from D-erythrose 4-phosphate
Step 3 of 5: phosphoserine transaminase (EC 2.6.1.52). Genes: serC (A4R43_25680, A0A344LBP1)
  O-phospho-L-serine + 2-oxoglutarate = 3-phosphooxypyruvate + L-glutamate [RHEA:14329]
  4-(phosphooxy)-L-threonine + 2-oxoglutarate = (R)-3-hydroxy-2-oxo-4-phosphooxybutanoate + L-glutamate [RHEA:16573]

Pathway: pyridoxine 5'-phosphate biosynthesis (cofactor biosynthesis) in Amycolatopsis albispora.
